Pathway: Selenocompound metabolism - Pseudomonas aeruginosa SCV20265
KEGG pathway paes00450
Organism: Pseudomonas aeruginosa SCV20265 (Prokaryotes > Bacteria > other Gammaproteobacteria > Pseudomonas)
Derived from the reference map by orthology, which does not show that the pathway is active here.
Class: Metabolism > Metabolism of other amino acids

## Reactions
* Hydrogen selenide => Selenophosphoric acid. ATP + Hydrogen selenide + H2O <=> AMP + Selenophosphoric acid + Orthophosphate (R03595, EC 2.7.9.3). Catalysed by selenide, water dikinase: SCV20265_3770.
* L-Seryl-tRNA(Sec) + Selenophosphoric acid => L-Selenocysteinyl-tRNA(Sec). L-Seryl-tRNA(Sec) + Selenophosphoric acid <=> L-Selenocysteinyl-tRNA(Sec) + Orthophosphate (R08219, EC 2.9.1.1). Catalysed by L-seryl-tRNA(Ser) seleniumtransferase: SCV20265_5464.
* Selenate => Adenylyl selenate. ATP + Selenate <=> Diphosphate + Adenylyl selenate (R04929, EC 2.7.7.4). Catalysed by bifunctional enzyme CysN/CysC: SCV20265_5068; sulfate adenylyltransferase subunit 2: SCV20265_5069.
* Se-Methyl-L-selenocysteine => Methaneselenol. Se-Methyl-L-selenocysteine + H2O <=> Pyruvate + Ammonia + Methaneselenol (R09366, EC 4.4.1.1). Catalysed by cystathionine gamma-lyase: SCV20265_0417.
* Selenohomocysteine => L-Selenomethionine. Selenohomocysteine + 5-Methyltetrahydropteroyltri-L-glutamate <=> L-Selenomethionine + Tetrahydropteroyltri-L-glutamate (R09365, EC 2.1.1.13, 2.1.1.14). Catalysed by 5-methyltetrahydrofolate--homocysteine methyltransferase: SCV20265_3557; 5-methyltetrahydropteroyltriglutamate--homocysteine methyltransferase: SCV20265_3464.
* L-Selenomethionine => Methaneselenol. L-Selenomethionine + H2O <=> Methaneselenol + Ammonia + 2-Oxobutanoate (R04770, EC 4.4.1.1). Catalysed by cystathionine gamma-lyase: SCV20265_0417.
* L-Selenomethionine => Selenomethionyl-tRNA(Met). ATP + L-Selenomethionine + tRNA(Met) <=> AMP + Diphosphate + Selenomethionyl-tRNA(Met) (R04773, EC 6.1.1.10). Catalysed by methionyl-tRNA synthetase: SCV20265_1560.
* Selenite => Hydrogen selenide. Hydrogen selenide + 3 NADP+ + 3 H2O <=> Selenite + 3 NADPH + 5 H+ (R03596, EC 1.8.1.9). Catalysed by thioredoxin reductase (NADPH): SCV20265_2637.
* Methylselenic acid => Methaneselenol. 2 NADPH + 2 H+ + Methylselenic acid <=> 2 NADP+ + 2 H2O + Methaneselenol (R09372, EC 1.8.1.9). Catalysed by thioredoxin reductase (NADPH): SCV20265_2637.
